spermine and spermidine degradation III

Organism: Zea mays B97
Source: MaizeGDB_E2P2_B97 E2P2 pathway table (computationally predicted pathway/genome database)

Identifier: PWY-6441
Synonyms: polyamine degradation III
Pathway class: Spermine and Spermidine Degradation
Evidence in the reference record: computational

Summary (from the reference record of this pathway):
General Background Polyamines are widespread in both prokaryotes and eukaryotes, with spermine, spermidine, and putrescine being the most abundant ones. Polyamines play important roles in cell growth and differentiation, in responses to abiotic stress such as potassium deficiency, osmotic shock, drought and salt stress, and in plant-pathogen interactions. In plants, polyamines can be degraded via two routes, the so-called terminal catabolic pathway and the back-conversion pathway. In both cases, H2O2 was produced as a by-product. In the terminal catabolic pathway, plant apoplastic polyamine oxidases (PAOs) oxidize spermine and spermidine to 1,3-diaminopropane, H2O2 and the corresponding aminoaldehydes. These compounds cannot be converted directly to other polyamines. Therefore, this route is referred to as the terminal catabolic pathway [PMID 16406305]. In the back-conversion pathway, polyamines are interconverted. The peroxisome-localized PAOs oxidize spermine to spermidine, and consequently oxidize spermidine to putrescine [PMID 18583528]. Putrescine can be further degraded by putrescine oxidase (see putrescine degradation IV). About This Pathway In the back-conversion pathway, unlike in mammals where acetyl-derivatives of spermine and spemidine are the best substrates of PAOs, the plant PAOs characterized so far act much better on spermine and/or spermidine than their acetyl-derivatives [PMID 18583528, 18703589, 16778015].

Steps:
1. spermine + dioxygen + H2O => spermidine + 3-aminopropanal + hydrogen peroxide (EC 1.5.3.17, 1.5.3.16; RXN-9015)
   no enzyme is linked to this step in the database
2. spermidine + dioxygen + H2O => putrescine + 3-aminopropanal + hydrogen peroxide (EC 1.5.3.17; RXN-12089)
   enzyme: non-specific polyamine oxidase, encoded by Zm00018ab022750, Zm00018ab068830, Zm00018ab072230, Zm00018ab076110, Zm00018ab110690, Zm00018ab143130, Zm00018ab160300, Zm00018ab265540, Zm00018ab286460, Zm00018ab296800, Zm00018ab436920, Zm00018ab452380, Zm00018ab454770

Genes (13): Zm00018ab022750, Zm00018ab068830, Zm00018ab072230, Zm00018ab076110, Zm00018ab110690, Zm00018ab143130, Zm00018ab160300, Zm00018ab265540, Zm00018ab286460, Zm00018ab296800, Zm00018ab436920, Zm00018ab452380, Zm00018ab454770
